Teichoic acid biosynthesis in Lactiplantibacillus garii

Class: Cell wall biogenesis. Proteins placed by automatic annotation (unreviewed entries).

Member: N-acetylglucosaminyldiphosphoundecaprenol N-acetyl-beta-D-mannosaminyltransferase (EC 2.4.1.187). Genes: D1831_00690 (A0A3R8L3X7)
  UDP-N-acetyl-alpha-D-mannosamine + N-acetyl-alpha-D-glucosaminyl-di-trans,octa-cis-undecaprenyl diphosphate = N-acetyl-beta-D-mannosaminyl-(1->4)-N-acetyl-alpha-D-glucosaminyl di-trans,octa-cis-undecaprenyl diphosphate + UDP + H(+) [RHEA:16053]
